MapMan bin: Protein homeostasis > protein quality control > Hsp90 chaperone system > Hsp90-SGT1-RAR1 chaperone complex
Species: Solanum tuberosum
Database: MapMan bin assignment (Mercator4 v7, UniTato)
Identifier: 19.1.6.1
Parent bin: Protein homeostasis > protein quality control > Hsp90 chaperone system
Child terms with annotated genes: Protein homeostasis > protein quality control > Hsp90 chaperone system > Hsp90-SGT1-RAR1 chaperone complex > molecular chaperone *(Hsp90) (10); Protein homeostasis > protein quality control > Hsp90 chaperone system > Hsp90-SGT1-RAR1 chaperone complex > molecular co-chaperone *(SGT1) (2); Protein homeostasis > protein quality control > Hsp90 chaperone system > Hsp90-SGT1-RAR1 chaperone complex > molecular co-chaperone *(RAR1) (1)

Protein homeostasis > protein quality control > Hsp90 chaperone system > Hsp90-SGT1-RAR1 chaperone complex > molecular chaperone *(Hsp90) (10):
Soltu.DM.08G004460, Soltu.DM.03G023440, Soltu.DM.06G006550, Soltu.DM.07G015790, Soltu.DM.12G021000, Soltu.DM.07G027620, Soltu.DM.05G001570, Soltu.DM.06G013460, Soltu.DM.10G001010, Soltu.DM.04G036710

Protein homeostasis > protein quality control > Hsp90 chaperone system > Hsp90-SGT1-RAR1 chaperone complex > molecular co-chaperone *(SGT1) (2):
Soltu.DM.03G023300, Soltu.DM.06G013540

Protein homeostasis > protein quality control > Hsp90 chaperone system > Hsp90-SGT1-RAR1 chaperone complex > molecular co-chaperone *(RAR1) (1):
Soltu.DM.11G025340
